Cryptococcus neoformans var. grubii H99 (sysyboom/iCNG99): Carbon fixation in photosynthetic organisms
Organism: Cryptococcus neoformans
21 reactions and 22 genes.

1. D-fructose-1,6-bisphosphate D-glyceraldehyde-3-phosphate-lyase (glycerone-phosphate-forming), EC 4.1.2.13
   D-Fructose 1,6-bisphosphate ⇌ Glycerone phosphate + D-Glyceraldehyde 3-phosphate  (cytoplasm)
   Genes: CNAG_06770 or CNAG_01675
   Note: homology;annotation

2. sedoheptulose 1,7-bisphosphate D-glyceraldehyde-3-phosphate-lyase, EC 4.1.2.13
   Sedoheptulose 1,7-bisphosphate ⇌ Glycerone phosphate + D-Erythrose 4-phosphate  (cytoplasm)
   Genes: CNAG_06770 or CNAG_01675
   Note: homology;annotation

3. D-glyceraldehyde-3-phosphate aldose-ketose-isomerase, EC 5.3.1.1
   D-Glyceraldehyde 3-phosphate ⇌ Glycerone phosphate  (cytoplasm)
   Genes: CNAG_02035
   Note: homology;annotation

4. D-Fructose 6-phosphate:D-glyceraldehyde-3-phosphate glycolaldehyde transferase, EC 2.2.1.1
   D-Glyceraldehyde 3-phosphate + D-Fructose 6-phosphate → D-Xylulose 5-phosphate + D-Erythrose 4-phosphate  (cytoplasm)
   Genes: CNAG_07445
   Note: homology;annotation

5. sedoheptulose-7-phosphate:D-glyceraldehyde-3-phosphate glycolaldehyde transferase, EC 2.2.1.1
   Sedoheptulose 7-phosphate + D-Glyceraldehyde 3-phosphate ⇌ D-Xylulose 5-phosphate + D-Ribose 5-phosphate  (cytoplasm)
   Genes: CNAG_07445
   Note: homology;annotation

6. D-ribose-5-phosphate aldose-ketose-isomerase, EC 5.3.1.6
   D-Ribose 5-phosphate ⇌ D-Ribulose 5-phosphate  (cytoplasm)
   Genes: CNAG_00827 or CNAG_01395
   Note: homology;annotation;merlin

7. D-Ribulose-5-phosphate 3-epimerase, EC 5.1.3.1
   D-Ribulose 5-phosphate ⇌ D-Xylulose 5-phosphate  (cytoplasm)
   Genes: CNAG_00684
   Note: homology;annotation

8. D-xylulose 5-phosphate D-glyceraldehyde-3-phosphate-lyase (adding phosphate; acetyl-phosphate-forming), EC 4.1.2.9
   Orthophosphate + D-Xylulose 5-phosphate → H2O + D-Glyceraldehyde 3-phosphate + Acetyl phosphate  (cytoplasm)
   Genes: CNAG_02230 or CNAG_06923
   Note: homology;annotation

9. D-glyceraldehyde-3-phosphate:NAD+ oxidoreductase (phosphorylating), EC 1.2.1.12, 1.2.1.59
   Orthophosphate + NAD+ + D-Glyceraldehyde 3-phosphate ⇌ NADH + H+ + 3-Phospho-D-glyceroyl phosphate  (cytoplasm)
   Genes: CNAG_06699 or CNAG_04523
   Note: homology;annotation;merlin

10. D-glyceraldehyde-3-phosphate:NADP+ oxidoreductase (phosphorylating), EC 1.2.1.13, 1.2.1.59
   Orthophosphate + NADP+ + D-Glyceraldehyde 3-phosphate ⇌ NADPH + H+ + 3-Phospho-D-glyceroyl phosphate  (cytoplasm)
   Genes: CNAG_06699

11. ATP:3-phospho-D-glycerate 1-phosphotransferase, EC 2.7.2.3
   ATP + 3-Phospho-D-glycerate ⇌ ADP + 3-Phospho-D-glyceroyl phosphate  (cytoplasm)
   Genes: CNAG_03358
   Note: homology;annotation

12. (S)-malate:NAD+ oxidoreductase (decarboxylating), EC 1.1.1.38, 1.1.1.39
   NAD+ + (S)-Malate → Pyruvate + NADH + CO2  (mitochondria)
   Genes: CNAG_06374 or CNAG_06638 or CNAG_04326
   Note: homology;annotation

13. L-Alanine:2-oxoglutarate aminotransferase, EC 2.6.1.2
   L-Alanine + 2-Oxoglutarate ⇌ Pyruvate + L-Glutamate  (mitochondria)
   Genes: CNAG_03436
   Note: homology;annotation

14. L-Aspartate:2-oxoglutarate aminotransferase, EC 2.6.1.1
   L-Aspartate + 2-Oxoglutarate ⇌ Oxaloacetate + L-Glutamate  (mitochondria)
   Genes: CNAG_06088 or CNAG_06026
   Note: homology;annotation

15. (S)-malate:NAD+ oxidoreductase, EC 1.1.1.37, 1.1.1.299
   NAD+ + (S)-Malate ⇌ Oxaloacetate + NADH + H+  (mitochondria)
   Genes: CNAG_03266 or CNAG_03225
   Note: homology;annotation

16. L-Aspartate:2-oxoglutarate aminotransferase, EC 2.6.1.1
   L-Aspartate + 2-Oxoglutarate ⇌ Oxaloacetate + L-Glutamate  (cytoplasm)
   Genes: CNAG_06088 or CNAG_06026
   Note: homology;annotation

17. L-Alanine:2-oxoglutarate aminotransferase, EC 2.6.1.2
   L-Alanine + 2-Oxoglutarate ⇌ Pyruvate + L-Glutamate  (cytoplasm)
   Genes: CNAG_03436
   Note: homology;annotation

18. ATP:oxaloacetate carboxy-lyase (transphosphorylating;phosphoenolpyruvate-forming), EC 4.1.1.49
   Oxaloacetate + ATP → Phosphoenolpyruvate + CO2 + ADP  (cytoplasm)
   Genes: CNAG_04217
   Note: homology;annotation

19. (S)-malate:NAD+ oxidoreductase, EC 1.1.1.37, 1.1.1.299
   NAD+ + (S)-Malate ⇌ Oxaloacetate + NADH + H+  (cytoplasm)
   Genes: CNAG_03266 or CNAG_03225
   Note: homology;annotation

20. D-Fructose-1,6-bisphosphate 1-phosphohydrolase, EC 3.1.3.11
   H2O + D-Fructose 1,6-bisphosphate → Orthophosphate + D-Fructose 6-phosphate  (cytoplasm)
   Genes: CNAG_00057
   Note: homology;annotation

21. D-fructose-6-phosphate D-erythrose-4-phosphate-lyase (adding phosphate; acetyl-phosphate-forming), EC 4.1.2.22
   Orthophosphate + D-Fructose 6-phosphate → H2O + D-Erythrose 4-phosphate + Acetyl phosphate  (cytoplasm)
   Genes: CNAG_02230 or CNAG_06923
   Note: homology;annotation